MapMan bin: Protein homeostasis > ubiquitin-proteasome system > N-degron pathways > Arg/N-degron pathway > Arg/N-recognin activities
Species: Elaeis guineensis
Database: MapMan bin assignment (PLAZA 5.0)
Identifier: 19.2.1.2.2
Parent bin: Protein homeostasis > ubiquitin-proteasome system > N-degron pathways > Arg/N-degron pathway
Child terms with annotated genes: Protein homeostasis > ubiquitin-proteasome system > N-degron pathways > Arg/N-degron pathway > Arg/N-recognin activities > type-I-residues E3 ubiquitin ligase (PRT6) (2); Protein homeostasis > ubiquitin-proteasome system > N-degron pathways > Arg/N-degron pathway > Arg/N-recognin activities > type-II-residues E3 ubiquitin ligase (PRT1) (3)

Protein homeostasis > ubiquitin-proteasome system > N-degron pathways > Arg/N-degron pathway > Arg/N-recognin activities > type-I-residues E3 ubiquitin ligase (PRT6) (2):
p5.00_sc00069_p0067 p5.00_sc00099_p0044

Protein homeostasis > ubiquitin-proteasome system > N-degron pathways > Arg/N-degron pathway > Arg/N-recognin activities > type-II-residues E3 ubiquitin ligase (PRT1) (3):
p5.00_sc00071_p0064, p5.00_sc00076_p0072, p5.00_sc00083_p0084
